L-arabinose degradation via L-ribulose in Rhodoferax fermentans

Class: Carbohydrate degradation. Proteins placed by automatic annotation (unreviewed entries).

Sub-pathway: D-xylulose 5-phosphate from L-arabinose (bacterial route)
Step 1 of 3: L-arabinose isomerase (EC 5.3.1.4). Genes: araA (RF819_12705, A0A1T1ATN2)
  beta-L-arabinopyranose = L-ribulose [RHEA:14821]
Step 2 of 3: ribulokinase (EC 2.7.1.16). Genes: RF819_12715 (A0A1T1ATN9)
  L-ribulose + ATP = L-ribulose 5-phosphate + ADP + H(+) [RHEA:22072]
